Regulon: Seita.7G124900 targets
Species: Setaria italica
Database: PlantRegMap
Method: promoter scan with the factor's binding motif, no further support

Genes with the motif in their promoter (254):
Seita.1G008800, Seita.1G022000, Seita.1G024800, Seita.1G035900, Seita.1G043800, Seita.1G044400, Seita.1G061900, Seita.1G072900, Seita.1G073200, Seita.1G073800, Seita.1G076500, Seita.1G080500, Seita.1G086400, Seita.1G100600, Seita.1G100700, Seita.1G145500, Seita.1G152600, Seita.1G154700, Seita.1G164800, Seita.1G168600, Seita.1G174500, Seita.1G187700, Seita.1G221800, Seita.1G235600, Seita.1G250000,
Seita.1G263000, Seita.1G266700, Seita.1G267000, Seita.1G273700, Seita.1G292600, Seita.1G310100, Seita.1G336600, Seita.1G342600, Seita.1G374200, Seita.2G002600, Seita.2G009100, Seita.2G011600, Seita.2G018600, Seita.2G026500, Seita.2G034400, Seita.2G036700, Seita.2G041900, Seita.2G049900, Seita.2G095500, Seita.2G112300, Seita.2G128000, Seita.2G162300, Seita.2G175800, Seita.2G192700, Seita.2G200200,
Seita.2G203500, Seita.2G203600, Seita.2G207800, Seita.2G210900, Seita.2G212400, Seita.2G221300, Seita.2G237500, Seita.2G242600, Seita.2G258900, Seita.2G262200, Seita.2G270800, Seita.2G273100, Seita.2G276300, Seita.2G347500, Seita.2G351200, Seita.2G392400, Seita.2G413400, Seita.2G413500, Seita.2G417700, Seita.2G419200, Seita.3G035200, Seita.3G063400, Seita.3G072300, Seita.3G085100, Seita.3G090800,
Seita.3G097300, Seita.3G098900, Seita.3G099000, Seita.3G158900, Seita.3G174000, Seita.3G187800, Seita.3G196000, Seita.3G207800, Seita.3G221700, Seita.3G230700, Seita.3G241800, Seita.3G245700, Seita.3G249200, Seita.3G256000, Seita.3G258000, Seita.3G274300, Seita.3G281800, Seita.3G283500, Seita.3G285900, Seita.3G296300, Seita.3G297000, Seita.3G298200, Seita.3G298300, Seita.3G307700, Seita.3G375200,
Seita.3G382800, Seita.3G387200, Seita.3G394000, Seita.4G000200, Seita.4G006200, Seita.4G034400, Seita.4G057700, Seita.4G062200, Seita.4G085900, Seita.4G094800, Seita.4G101800, Seita.4G103300, Seita.4G104500, Seita.4G115800, Seita.4G151300, Seita.4G183300, Seita.4G198000, Seita.4G212400, Seita.4G213700, Seita.4G228900, Seita.4G236400, Seita.4G252400, Seita.4G262900, Seita.4G268800, Seita.4G270800,
Seita.5G000800, Seita.5G007400, Seita.5G020700, Seita.5G037800, Seita.5G043500, Seita.5G085600, Seita.5G094900, Seita.5G138100, Seita.5G145200, Seita.5G156300, Seita.5G173900, Seita.5G185700, Seita.5G189400, Seita.5G200200, Seita.5G200300, Seita.5G268900, Seita.5G275400, Seita.5G296100, Seita.5G296600, Seita.5G309400, Seita.5G322700, Seita.5G333600, Seita.5G363300, Seita.5G381700, Seita.5G434000,
Seita.5G457300, Seita.5G460800, Seita.6G002200, Seita.6G027400, Seita.6G027800, Seita.6G054600, Seita.6G054700, Seita.6G062900, Seita.6G073100, Seita.6G107200, Seita.6G109400, Seita.6G132700, Seita.6G136500, Seita.6G140300, Seita.6G146400, Seita.6G159800, Seita.6G165500, Seita.6G183000, Seita.6G209000, Seita.6G220800, Seita.6G222500, Seita.7G004600, Seita.7G006100, Seita.7G010100, Seita.7G015500,
Seita.7G038300, Seita.7G040200, Seita.7G044900, Seita.7G048500, Seita.7G063900, Seita.7G086000, Seita.7G107500, Seita.7G137600, Seita.7G147200, Seita.7G155600, Seita.7G169100, Seita.7G178600, Seita.7G186700, Seita.7G199500, Seita.7G200200, Seita.7G243000, Seita.7G253200, Seita.7G266200, Seita.7G275400, Seita.7G314200, Seita.7G323800, Seita.7G326600, Seita.8G002400, Seita.8G023300, Seita.8G050400,
Seita.8G067400, Seita.8G068000, Seita.8G107200, Seita.8G109300, Seita.8G109600, Seita.8G123700, Seita.8G129200, Seita.8G133400, Seita.8G149200, Seita.8G171600, Seita.8G175800, Seita.8G190200, Seita.8G196400, Seita.8G203000, Seita.8G227600, Seita.8G228300, Seita.9G002400, Seita.9G011900, Seita.9G023200, Seita.9G029500, Seita.9G030900, Seita.9G052000, Seita.9G067700, Seita.9G096900, Seita.9G109700,
Seita.9G116900, Seita.9G131900, Seita.9G155400, Seita.9G158700, Seita.9G195000, Seita.9G225100, Seita.9G241800, Seita.9G269300, Seita.9G278900, Seita.9G298900, Seita.9G319300, Seita.9G339500, Seita.9G341500, Seita.9G352300, Seita.9G381900, Seita.9G386100, Seita.9G390700, Seita.9G433600, Seita.9G450900, Seita.9G453000, Seita.9G462900, Seita.9G481600, Seita.9G484700, Seita.9G504000, Seita.9G528900,
Seita.9G540600, Seita.9G544200, Seita.J001700, Seita.J026000
